Organism: Chondrus crispus
Source: MapMan bin assignment (Mercator4 X4, Ensembl Plants 39)

Component (1):
CHC_T00003068001

MSH3 component (1):
CHC_T00001698001

MapMan bin: DNA damage response > DNA repair mechanisms > mismatch repair (MMR) > MSH2-x mismatch repair heterodimers
Identifier: 14.5.4.1
Parent bin: DNA damage response > DNA repair mechanisms > mismatch repair (MMR)
Child terms with annotated genes: DNA damage response > DNA repair mechanisms > mismatch repair (MMR) > MSH2-x mismatch repair heterodimers > MSH2 component (1); DNA damage response > DNA repair mechanisms > mismatch repair (MMR) > MSH2-x mismatch repair heterodimers > MSH3 component (1)
